Pathway: ABC transporters - Rathayibacter rathayi
KEGG pathway rry02010
Organism: Rathayibacter rathayi (Prokaryotes > Bacteria > Actinomycetota > Rathayibacter)
Derived from the reference map by orthology, which does not show that the pathway is active here.
Class: Environmental Information Processing > Membrane transport

Interactions and regulation (reference wiring, genes placed by orthology)
Key: -> activation, -| inhibition, => induced expression, =| repressed expression, --- binding, -+- dissociation, ..> indirect effect, -/- lost interaction, ... state change.
Orthophosphate is linked to the complex of C1O28_02450 [pstB] + pstA + pstC + pstS (relation type not given)
Alkanesulfonate is linked to the complex of C1O28_12910 [ssuB] + C1O28_12920 [ssuC] + C1O28_12915 [ssuA] (relation type not given)
Molybdate is linked to the complex of C1O28_14385 [modC] + modB + modA (relation type not given)
L-Cystine is linked to the complex of glnQ + C1O28_01520 [tcyB] + C1O28_01515 [tcyA] (relation type not given)
L-Glutamate is linked to the complex of C1O28_04300 [gluA] + C1O28_04315 [gluD] + C1O28_04310 [gluC] + C1O28_04305 [gluB] (relation type not given)
Lipoprotein is linked to C1O28_08835 [lolD] (relation type not given)
Maltose/Maltodextrin is linked to C1O28_02635 [msmX] (relation type not given)
Betaine/Choline/L-Proline is linked to the complex of C1O28_09970 [proV] + C1O28_09965 [proW] (relation type not given)
Betaine/Choline/L-Proline is linked to the complex of C1O28_07550 [opuA] + C1O28_07540 [opuBD]/C1O28_07545 [opuBD] + C1O28_07535 [opuC] (relation type not given)
Galactose oligosaccharide/Cyclomaltodextrin/Maltodextrin is linked to C1O28_02635 [msmX] (relation type not given)
L-Valine/L-Leucine/L-Isoleucine is linked to the complex of C1O28_01980 [livF] + C1O28_01985 [livG] + C1O28_01990 [livM] + C1O28_01995 [livH] + C1O28_01920 [livK] (relation type not given)
Melibiose/Raffinose/Isomaltotriose is linked to the complex of C1O28_02635 [msmX] + C1O28_14050 [msmG] + C1O28_14045 [msmF] + C1O28_09940 [msmE]/C1O28_14040 [msmE] (relation type not given)
Mannitol/D-Sorbitol is linked to C1O28_02635 [msmX] (relation type not given)
D-Methionine is linked to the complex of C1O28_14475 [metN] + C1O28_14470 [metI] + C1O28_14480 [metQ] (relation type not given)
Sucrose/Maltose/alpha,alpha-Trehalose is linked to the complex of C1O28_10270 [aglE] + C1O28_02635 [msmX] + C1O28_10260 [aglG] + C1O28_10265 [aglF] (relation type not given)
Oligopeptide is linked to the complex of C1O28_08470 [oppF] + C1O28_08475 [oppC] + C1O28_08480 [oppB] + C1O28_08485 [oppA] (relation type not given)
Cellobiose is linked to the complex of C1O28_02635 [msmX] + C1O28_13770 [cebG]/C1O28_11930 [cebG] + C1O28_13765 [cebF]/C1O28_11935 [cebF] + C1O28_13760 [cebE]/C1O28_11940 [cebE] (relation type not given)
alpha-1,5-L-Arabinobiose/alpha-1,5-L-Arabinotriose/alpha-1,5-L-Arabinotetraose is linked to C1O28_02635 [msmX] (relation type not given)
Chitobiose is linked to C1O28_02635 [msmX] (relation type not given)
Coelichelin/Fe-enterobactin is linked to the complex of C1O28_04505 [desE]/C1O28_11995 [fagD] + C1O28_12000 [fepD] + C1O28_12010 [fepC]/C1O28_04525 [fepC] + C1O28_12005 [fepG]/C1O28_04520 [fepG] (relation type not given)
D-Glucose/D-Mannose is linked to C1O28_02635 [msmX] (relation type not given)
Adenosine/Inosine/Uridine is linked to the complex of C1O28_09345 [bmpA] + C1O28_09330 [nupC] + C1O28_09340 [nupA] + C1O28_09335 [nupB] (relation type not given)
AI-2/D-Ribose/D-Xylose is linked to the complex of C1O28_14510 [rbsA] + C1O28_14515 [rbsC] + C1O28_14520 [rbsB] (relation type not given)
Biotin is linked to C1O28_05665 [bioY] (relation type not given)
D-Fructose is linked to the complex of C1O28_13195 [frcA] + C1O28_13190 [frcC] + C1O28_13185 [frcB] (relation type not given)
Biotin is linked to the complex of C1O28_06545 [ecfT] + C1O28_05665 [bioY] (relation type not given)

Genes
C1O28_12915: aliphatic sulfonate ABC transporter substrate-binding protein [K15553]
C1O28_12920: ABC transporter permease [K15554]
C1O28_12910: ABC transporter ATP-binding protein [K15555; EC 7.6.2.14]
modA (C1O28_14400): molybdate ABC transporter substrate-binding protein [K02020]
modB (C1O28_14390): molybdate ABC transporter permease subunit [K02018]
C1O28_14385: molybdenum ABC transporter ATP-binding protein [K02017; EC 7.3.2.5]
C1O28_09965: glycine/betaine ABC transporter permease [K02001]
C1O28_09970: glycine betaine/L-proline ABC transporter ATP-binding protein [K02000; EC 7.6.2.9]
C1O28_07535: glycine/betaine ABC transporter [K05845]
C1O28_07540: ABC transporter permease [K05846]
C1O28_07545: ABC transporter permease [K05846]
C1O28_07550: ABC transporter ATP-binding protein [K05847; EC 7.6.2.9]
C1O28_02635: sn-glycerol-3-phosphate ABC transporter ATP-binding protein UgpC [K10112; EC 7.5.2.-]
C1O28_09940: sugar ABC transporter substrate-binding protein [K10117]
C1O28_14040: sugar ABC transporter substrate-binding protein [K10117]
C1O28_14045: sugar ABC transporter permease [K10118]
C1O28_14050: carbohydrate ABC transporter permease [K10119]
C1O28_10270: carbohydrate ABC transporter substrate-binding protein [K10232]
C1O28_10265: sugar ABC transporter permease [K10233]
C1O28_10260: carbohydrate ABC transporter permease [K10234]
C1O28_13760: carbohydrate ABC transporter substrate-binding protein [K10240]
C1O28_11940: ABC transporter substrate-binding protein [K10240]
C1O28_13765: sugar ABC transporter permease [K10241]
C1O28_11935: sugar ABC transporter permease [K10241]
C1O28_13770: carbohydrate ABC transporter permease [K10242]
C1O28_11930: carbohydrate ABC transporter permease [K10242]
C1O28_10080: sugar ABC transporter substrate-binding protein [K10546]
C1O28_13350: ABC transporter substrate-binding protein [K10546]
C1O28_10090: sugar ABC transporter permease [K10547]
C1O28_13360: sugar ABC transporter permease [K10547]
C1O28_10085: ABC transporter ATP-binding protein [K10548; EC 7.5.2.-]
C1O28_13355: ABC transporter ATP-binding protein [K10548; EC 7.5.2.-]
C1O28_09345: BMP family ABC transporter substrate-binding protein [K07335]
C1O28_09335: ABC transporter permease [K23535]
C1O28_09330: ABC transporter permease [K23536]
C1O28_09340: ABC transporter ATP-binding protein [K23537]
C1O28_14520: sugar ABC transporter substrate-binding protein [K10439]
C1O28_14515: ABC transporter permease [K10440]
C1O28_14510: sugar ABC transporter ATP-binding protein [K10441; EC 7.5.2.7]
C1O28_13185: sugar ABC transporter substrate-binding protein [K10552]
C1O28_13190: ABC transporter permease [K10553]
C1O28_13195: sugar ABC transporter ATP-binding protein [K10554]
pstS (C1O28_02465): phosphate ABC transporter substrate-binding protein PstS [K02040]
pstC (C1O28_02460): phosphate ABC transporter permease subunit PstC [K02037]
pstA (C1O28_02455): phosphate ABC transporter permease PtsA [K02038]
C1O28_02450: phosphate ABC transporter ATP-binding protein [K02036; EC 7.3.2.1]
C1O28_04305: ABC transporter substrate-binding protein [K10005]
C1O28_04310: amino acid ABC transporter permease [K10006]
C1O28_04315: amino acid ABC transporter permease [K10007]
C1O28_04300: amino acid ABC transporter ATP-binding protein [K10008; EC 7.4.2.1]
C1O28_01515: polar amino acid ABC transporter substrate-binding protein [K02424]
C1O28_01520: amino acid ABC transporter permease [K10009]
glnQ (C1O28_01525): amino acid ABC transporter ATP-binding protein [K10010; EC 7.4.2.1]
C1O28_01920: branched-chain amino acid ABC transporter substrate-binding protein [K01999]
C1O28_01995: branched-chain amino acid ABC transporter permease [K01997]
C1O28_01990: branched-chain amino acid ABC transporter permease [K01998]
C1O28_01985: ABC transporter ATP-binding protein [K01995]
C1O28_01980: ABC transporter ATP-binding protein [K01996]
C1O28_14480: methionine ABC transporter substrate-binding protein [K02073]
C1O28_14470: ABC transporter permease [K02072]
C1O28_14475: methionine ABC transporter ATP-binding protein [K02071]
C1O28_08485: ABC transporter substrate-binding protein [K15580]
C1O28_08480: ABC transporter permease [K15581]
C1O28_08475: ABC transporter permease [K15582]
C1O28_08470: ABC transporter ATP-binding protein [K10823]
C1O28_04505: ABC transporter substrate-binding protein [K25287]
C1O28_11995: iron-siderophore ABC transporter substrate-binding protein [K25286]
C1O28_12000: iron ABC transporter permease [K23186]
C1O28_12005: ABC transporter permease [K23187]
C1O28_04520: iron ABC transporter permease [K23187]
C1O28_12010: ABC transporter ATP-binding protein [K23188; EC 7.2.2.17, 7.2.2.-]
C1O28_04525: ABC transporter ATP-binding protein [K23188; EC 7.2.2.17, 7.2.2.-]
C1O28_05665: biotin transporter BioY [K03523]
C1O28_06545: energy-coupling factor transporter transmembrane protein EcfT [K16785]
C1O28_08835: ABC transporter [K09810; EC 7.6.2.-]
C1O28_03645: ABC transporter permease [K09811]
ftsE (C1O28_03640): cell division ATP-binding protein FtsE [K09812]
C1O28_12835: ABC transporter ATP-binding protein [K18887]
C1O28_12830: ABC transporter ATP-binding protein [K18888]
cydC (C1O28_07435): thiol reductant ABC exporter subunit CydC [K16012]
cydD (C1O28_07440): thiol reductant ABC exporter subunit CydD [K16013]
C1O28_10180: hypothetical protein [K05685; EC 7.6.2.-]
